Organism: Gluconobacter kanchanaburiensis NBRC 103587. Proteins placed by automatic annotation (unreviewed entries).

Sub-pathway: GMP from guanine
Step 1 of 1: hypoxanthine phosphoribosyltransferase (EC 2.4.2.8); xanthine phosphoribosyltransferase (EC 2.4.2.22). Genes: gpt (GKA01_22310, A0A511B9Q5)
  GMP + diphosphate = guanine + 5-phospho-alpha-D-ribose 1-diphosphate [RHEA:25424]
  IMP + diphosphate = hypoxanthine + 5-phospho-alpha-D-ribose 1-diphosphate [RHEA:17973]
  XMP + diphosphate = xanthine + 5-phospho-alpha-D-ribose 1-diphosphate [RHEA:10800]

Pathway: GMP biosynthesis via salvage pathway (purine metabolism) in Gluconobacter kanchanaburiensis NBRC 103587.
